Receptor: FZD3
Organism: Gallus gallus
Protein name: Frizzled-3 (Fragment)

Ligands in cell-cell communication lists:
1. CTHRC1: listed by ConnectomeDB2025; inferred from the human pair; PMID 18606138
2. MYOC: listed by ConnectomeDB2025; inferred from the human pair; PMID 19188438
3. TSKU (Tsukushi): listed by ConnectomeDB2025; inferred from the human pair; PMID 33790026
4. WNT1 (Protein Wnt-1): listed by ConnectomeDB2025; inferred from the human pair; PMID 16116452
5. WNT2B (Protein Wnt-2b): listed by ConnectomeDB2025; inferred from the human pair; PMID 39229119
6. WNT3A (Protein Wnt-3a): listed by ConnectomeDB2025; inferred from the human pair; PMID 18212053
7. WNT5A: listed by ConnectomeDB2025; inferred from the human pair; PMID 39174501